Dimethylallyl diphosphate biosynthesis in Desulfurispirillum indicum S5

Class: Isoprenoid biosynthesis. Proteins placed by automatic annotation (unreviewed entries).

Sub-pathway: dimethylallyl diphosphate from (2E)-4-hydroxy-3-methylbutenyl diphosphate
Step 1 of 1: 4-hydroxy-3-methylbut-2-enyl diphosphate reductase (EC 1.17.7.4). Genes: ispH (Selin_0726, E6W1T8)
  isopentenyl diphosphate + 2 oxidized [2Fe-2S]-[ferredoxin] + H2O = (2E)-4-hydroxy-3-methylbut-2-enyl diphosphate + 2 reduced [2Fe-2S]-[ferredoxin] + 2 H(+) [RHEA:24488]
  dimethylallyl diphosphate + 2 oxidized [2Fe-2S]-[ferredoxin] + H2O = (2E)-4-hydroxy-3-methylbut-2-enyl diphosphate + 2 reduced [2Fe-2S]-[ferredoxin] + 2 H(+) [RHEA:24825]
